Pathway: Viral life cycle - HIV-1 - Arcanobacterium hippocoleae
KEGG pathway ahx03250
Organism: Arcanobacterium hippocoleae (Prokaryotes > Bacteria > Actinomycetota > Arcanobacterium)
Projected from a reference pathway through KEGG orthologs, so not all of it need apply to this organism.
Only part of this genome's gene assignments is listed here.
Class: Genetic Information Processing > Information processing in viruses

Genes
RQN30_07525: peptidylprolyl isomerase [K03767; EC 5.2.1.8]
